One subsystem of EMBL GEMs Halomonas halodenitrificans DSM 735, a genome-scale metabolic model of Halomonas halodenitrificans DSM 735: 35 reactions and 23 genes.
The model file names no subsystems; reactions are grouped by the subsystem or pathway that their identifiers have in BiGG, VMH, KEGG or MetaCyc, so a group may be only a fragment of its pathway.

reaction | equation | compartment | EC | gene rule | PMID
3-deoxy -D-manno-octulosonic -acid 8-phosphate synthase | D-Arabinose 5-phosphate + H2O + Phosphoenolpyruvate -> 3-Deoxy-D-manno-octulosonate 8-phosphate + Phosphate | cytosol | 2.5.1.55 | WP_027960288.1 | -
3-deoxy-manno-octulosonate-8-phosphatase | H2O + 3-Deoxy-D-manno-octulosonate 8-phosphate -> 3-Deoxy-D-manno-2-octulosonate + Phosphate | cytosol | 3.1.3.45 | WP_027960839.1 | -
3-deoxy-manno-octulosonate cytidylyltransferase | CTP + 3-Deoxy-D-manno-2-octulosonate -> CMP-3-deoxy-D-manno-octulosonate + Diphosphate | cytosol | 2.7.7.38 | WP_027960943.1 | -
3-deoxy-D-manno-octulosonic acid transferase | CMP-3-deoxy-D-manno-octulosonate + 2,3,2'3'-Tetrakis(beta-hydroxymyristoyl)-D-glucosaminyl-1,6-beta-D-glucosamine 1,4'-bisphosphate -> CMP + H+ + KDO-lipid IV(A) | cytosol | 2.4.99.12 | WP_043487515.1 | -
3-deoxy-D-manno-octulosonic acid transferase | CMP-3-deoxy-D-manno-octulosonate + KDO-lipid IV(A) -> CMP + H+ + KDO(2)-lipid IV(A) | cytosol | 2.4.99.13 | WP_043487515.1 | -
Endotoxin Synthesis (lauroyl transferase) | Dodecanoyl-ACP (n-C12:0ACP) + KDO(2)-lipid IV(A) -> Acyl carrier protein + KDO(2)-lipid IV(A) with laurate | cytosol | 2.3.1.241 | WP_027961323.1 | -
UDP-N-acetylglucosamine acyltransferase | (R)-3-Hydroxytetradecanoyl-[acyl-carrier protein] + UDP-N-acetyl-D-glucosamine <-> Acyl carrier protein + UDP-3-O-(3-hydroxytetradecanoyl)-N-acetylglucosamine | cytosol | 2.3.1.129 | WP_027960326.1 or (WP_008956801.1 and WP_027960326.1) | -
UDP-3-O-acetylglucosamine deacetylase | H2O + UDP-3-O-(3-hydroxytetradecanoyl)-N-acetylglucosamine -> Acetate + UDP-3-O-(3-hydroxytetradecanoyl)-D-glucosamine | cytosol | 3.5.1.108 | WP_027960880.1 | -
UDP-3-O-(3-hydroxymyristoyl)glucosamine acyltransferase | (R)-3-Hydroxytetradecanoyl-[acyl-carrier protein] + UDP-3-O-(3-hydroxytetradecanoyl)-D-glucosamine -> Acyl carrier protein + H+ + UDP-2,3-bis(3-hydroxytetradecanoyl)glucosamine | cytosol | 2.3.1.191 | WP_027960328.1 | -
Lipid A disaccaride synthase | 2,3-Bis(3-hydroxytetradecanoyl)-beta-D-glucosaminyl 1-phosphate + UDP-2,3-bis(3-hydroxytetradecanoyl)glucosamine -> H+ + Lipid A Disaccharide + UDP | cytosol | 2.4.1.182 | WP_043487442.1 | -
Tetraacyldisaccharide 4'kinase | ATP + Lipid A Disaccharide -> ADP + H+ + 2,3,2'3'-Tetrakis(beta-hydroxymyristoyl)-D-glucosaminyl-1,6-beta-D-glucosamine 1,4'-bisphosphate | cytosol | 2.7.1.130 | WP_027960941.1 | -
UDP-sugar hydrolase | H2O + UDP-2,3-bis(3-hydroxytetradecanoyl)glucosamine -> 2 H+ + 2,3-Bis(3-hydroxytetradecanoyl)-beta-D-glucosaminyl 1-phosphate + UMP | cytosol | 3.6.1.54 | WP_027962882.1 | -
Endotoxin Synthesis (myristoyl transferase) | KDO(2)-lipid IV(A) with laurate + Myristoyl-ACP (n-C14:0ACP) -> Acyl carrier protein + KDO(2)-lipid (A) | cytosol | 2.3.1.243 | - | -
Heptosyltransferase I (LPS core synthesis) | ADP-L-glycero-D-manno-heptose + KDO(2)-lipid (A) -> ADP + H+ + Heptosyl-kdo2-lipidA | cytosol | 2.4 | - | -
Heptosyltransferase II (LPS core synthesis) | ADP-L-glycero-D-manno-heptose + Heptosyl-kdo2-lipidA -> ADP + H+ + Heptosyl-heptosyl-kdo2-lipidA | cytosol | 2 | WP_027960526.1 or WP_043487514.1 | -
Glucosyltransferase (LPS core synthesis) (glucosyl-(1->4Hep1)-heptosyl-(1->3)-heptosyl-(1->5)-kdo2-lipidA) | Heptosyl-heptosyl-kdo2-lipidA + UDPglucose -> H+ + UDP + Glucosyl-heptosyl-heptosyl-kdo2-lipidA | cytosol | - | WP_027960528.1 | -
Heptosyltransferase (LPS core synthesis) (heptosyl-(1->3Hep2)-glucosyl-(1->4Hep1)-heptosyl-(1->3)-heptosyl-(1->5)-kdo2-lipidA) | ADP-L-glycero-D-manno-heptose + Glucosyl-heptosyl-heptosyl-kdo2-lipidA -> ADP + H+ + Heptosyl-glucosyl-heptosyl-heptosyl-kdo2-lipidA | cytosol | - | - | -
Geobacter metallireucens modelified lipid A transport via ABC system (periplasm) | ATP [cytosol] + H2O [cytosol] + Heptosyl-glucosyl-heptosyl-heptosyl-kdo2-lipidA [cytosol] -> ADP [cytosol] + H+ [cytosol] + Phosphate [cytosol] + Heptosyl-glucosyl-heptosyl-heptosyl-kdo2-lipidA [periplasm] | several | - | WP_027961033.1 | -
4-amino-4-deoxy-L-arabinotransferase (LPS lipid A modification, periplasmic face of membrane)) | Undecaprenyl phosphate-4-amino-4-deoxy-L-arabinose + Heptosyl-glucosyl-heptosyl-heptosyl-kdo2-lipidA -> Undecaprenyl phosphate + 4-Amino-4-deoxy-L-arabinose modified core oligosaccharide lipid A (G. metallireducens, variant 1) | periplasm | - | - | -
G. metallireducens core lipid A transport via ABC system (periplasm to extracellular) | ATP [cytosol] + H2O [cytosol] + 4-Amino-4-deoxy-L-arabinose modified core oligosaccharide lipid A (G. metallireducens, variant 1) [periplasm] -> ADP [cytosol] + H+ [cytosol] + Phosphate [cytosol] + 4-Amino-4-deoxy-L-arabinose modified core oligosaccharide lipid A (G. metallireducens, variant 1) [extracellular space] | several | - | - | -
Undecaprenyl phosphate transport (cytoplasm to periplasm) | Undecaprenyl phosphate [periplasm] -> Undecaprenyl phosphate [cytosol] | several | - | - | -
Lipid A transport via ABC system (periplasm) | ATP [cytosol] + H2O [cytosol] + KDO(2)-lipid (A) [cytosol] -> ADP [cytosol] + H+ [cytosol] + Phosphate [cytosol] + KDO(2)-lipid (A) [periplasm] | several | - | WP_027961033.1 or WP_027961973.1 | -
Lipid A transport via vector (periplasm to extracellular) | KDO(2)-lipid (A) [periplasm] -> KDO(2)-lipid (A) [extracellular space] | several | - | - | -
Endotoxin Synthesis (palmitoleoyl ACP) | Cis-hexadec-9-enoyl-[acyl-carrier protein] (n-C16:1) + KDO(2)-lipid IV(A) -> Acyl carrier protein + KDO(2)-lipid IV(A) with palmitoleoyl | cytosol | - | WP_027961323.1 | -
Endotoxin Synthesis (myristoyl transferase) | KDO(2)-lipid IV(A) with palmitoleoyl + Myristoyl-ACP (n-C14:0ACP) -> Acyl carrier protein + Cold adapted KDO(2)-lipid (A) | cytosol | - | - | -
Lipid (cold) A transport via ABC system (periplasm) | ATP [cytosol] + H2O [cytosol] + Cold adapted KDO(2)-lipid (A) [cytosol] -> ADP [cytosol] + H+ [cytosol] + Phosphate [cytosol] + Cold adapted KDO(2)-lipid (A) [periplasm] | several | - | WP_027961973.1 | -
Cold lipid A transport via vector (periplasm to extracellular) | Cold adapted KDO(2)-lipid (A) [periplasm] -> Cold adapted KDO(2)-lipid (A) [extracellular space] | several | - | - | -
Sedoheptulose 7-phosphate isomerase | Sedoheptulose 7-phosphate -> D-Glycero-D-manno-heptose 7-phosphate | cytosol | 5.3.1.28 | WP_027960863.1 or WP_027962669.1 | -
D-glycero-D-manno-heptose 7-phosphate kinase | ATP + D-Glycero-D-manno-heptose 7-phosphate -> ADP + D-Glycero-D-manno-heptose 1,7-bisphosphate + H+ | cytosol | - | WP_027960532.1 or WP_027962132.1 | -
D-glycero-D-manno-heptose 1,7-bisphosphate phosphatase | D-Glycero-D-manno-heptose 1,7-bisphosphate + H2O -> D-Glycero-D-manno-heptose 1-phosphate + Phosphate | cytosol | - | - | -
D-glycero-D-manno-hepose 1-phosphate adenyltransferase | ATP + D-Glycero-D-manno-heptose 1-phosphate + H+ -> ADP-D-glycero-D-manno-heptose + Diphosphate | cytosol | 2.7.7.70 | WP_027960532.1 or WP_027962132.1 | -
ADP-D-glycero-D-manno-heptose epimerase | ADP-D-glycero-D-manno-heptose -> ADP-L-glycero-D-manno-heptose | cytosol | 5.1.3.20 | WP_027960525.1 | -
UDP-glucuronate C-4'' decarboxylase | Nicotinamide adenine dinucleotide + UDP-D-glucuronate -> CO2 + Nicotinamide adenine dinucleotide - reduced + UDP-4-keto-pyranose | cytosol | 1.1.1.305 | - | -
UDP-4''-ketopentose:UDP-4-amino-4-deoxy-L-arabinose aminotransferase | L-Glutamate + UDP-4-keto-pyranose <-> 2-Oxoglutarate + Uridine 5''-diphospho-{beta}-4-deoxy-4-amino-L-arabinose | cytosol | 2.6.1.87 | WP_027962061.1 | -
Transport (cytoplasm to periplasm) | Undecaprenyl phosphate-4-amino-4-deoxy-L-arabinose [cytosol] -> Undecaprenyl phosphate-4-amino-4-deoxy-L-arabinose [periplasm] | several | - | - | -

Subsystem: Lipopolysaccharide Biosynthesis / Recycling